# RNA processing > mRNA sequestration

Organism: Utricularia gibba
Source: MapMan bin assignment (PLAZA 5.0)

RNA processing > mRNA sequestration > mRNA endoribonuclease (G3BP) (10):
- unitig_0.g1788
- unitig_899.g15235
- unitig_748.g8427
- unitig_0.g2247
- unitig_85.g27267
- unitig_749.g13593
- unitig_899.g15406
- unitig_26.g9436
- unitig_52.g17404
- unitig_8.g3182

RNA processing > mRNA sequestration > mRNA-binding regulatory factor (TZF) (8):
- unitig_22.g6033
- unitig_26.g9283
- unitig_37.g12928
- unitig_578.g16580
- unitig_61.g26368
- unitig_747.g21625
- unitig_748.g7513
- unitig_8.g3511

RNA processing > mRNA sequestration > mRNA-binding regulatory factor (UBP1) (1):
- unitig_32.g11558

RNA processing > mRNA sequestration > mRNA-binding regulatory factor (RBP45/47) (1):
unitig_26.g9390

RNA processing > mRNA sequestration > ribonuclease (TSN) (2):
unitig_736.g22833, unitig_899.g14825

Identifier: 16.8
Parent bin: RNA processing
Child terms with annotated genes: RNA processing > mRNA sequestration > mRNA endoribonuclease (G3BP) (10); RNA processing > mRNA sequestration > mRNA-binding regulatory factor (TZF) (8); RNA processing > mRNA sequestration > mRNA-binding regulatory factor (UBP1) (1); RNA processing > mRNA sequestration > mRNA-binding regulatory factor (RBP45/47) (1); RNA processing > mRNA sequestration > ribonuclease (TSN) (2)
